A KEGG organism pathway
Organism: Borreliella mayonii (Prokaryotes > Bacteria > Spirochaetota > Borreliella)
The steps and any description are KEGG's general ones. This genome's genes are matched to them by orthology.

Genes:
- A7X70_00705: transporter [K12340]
- A7X70_03285: protein-export membrane protein SecD [K03072]
- A7X70_03290: protein-export membrane protein SecF [K03074]
- A7X70_01940: preprotein translocase subunit SecE [K03073]
- A7X70_00270: preprotein translocase subunit SecG [K03075]
- A7X70_02495: preprotein translocase subunit SecY [K03076]
- A7X70_03280: preprotein translocase subunit YajC [K03210]
- A7X70_02195: membrane protein insertase YidC [K03217]
- A7X70_00755: preprotein translocase subunit SecA [K03070; EC 7.4.2.8]
- A7X70_00380: signal recognition particle-docking protein FtsY [K03110]
- A7X70_03495: signal recognition particle protein [K03106; EC 3.6.5.4]

This pathway is Bacterial secretion system - Borreliella mayonii.
KEGG pathway bmay03070
Class: Environmental Information Processing > Membrane transport

Gram-negative bacteria secrete a wide range of proteins whose functions include biogenesis of organelles, such as pilli and flagella, nutrient acquisition, virulence, and efflux of drugs and other toxins. Six distinct secretion systems have been shown to mediate protein export through the inner and outer membranes of Gram-negative bacteria. These pathways are highly conserved throughout the Gram-negative bacterial species. In Gram-positive bacteria, secreted proteins are commonly translocated across the single membrane by the Sec pathway or the two-arginine (Tat) pathway.
